# Cobalamin transport and metabolism - Citrobacter youngae
KEGG pathway cyo04980
Organism: Citrobacter youngae (Prokaryotes > Bacteria > Enterobacteria > Citrobacter)
Genes are placed on KEGG's reference pathway by orthology. The organism may not use every step.
Class: Organismal Systems > Digestive system

## Interactions and regulation (reference wiring, genes placed by orthology)
- CD187_03200 [MMAB] activates Cob(II)alamin by binding.
- Cobamide coenzyme activates CD187_04205 [MUT].
- Cobamide coenzyme binds CD187_04200 [MMAA].
- CD187_04200 [MMAA] binds CD187_04205 [MUT].

## Genes
- CD187_03200: ATP:cob(I)alamin adenosyltransferase [K00798; EC 2.5.1.17]
- CD187_04200: methylmalonyl Co-A mutase-associated GTPase MeaB [K07588; EC 3.6.5.-]
- CD187_04205: methylmalonyl-CoA mutase [K01847; EC 5.4.99.2]
- CD187_22565: methionine synthase [K00548; EC 2.1.1.13]
